A KEGG organism pathway
Organism: Caenibius tardaugens (Prokaryotes > Bacteria > Alphaproteobacteria > Caenibius)
Derived from the reference map by orthology, which does not show that the pathway is active here.

Reaction sequence 1 (genes listed for only part of it):
(1) Tetrahydrofolate <=> 5,10-Methylenetetrahydrofolate. 5,10-Methylenetetrahydrofolate + Glycine + H2O <=> Tetrahydrofolate + L-Serine (R00945, EC 2.1.2.1). Catalysed by glycine hydroxymethyltransferase: EGO55_17915.
(2) 5,10-Methylenetetrahydrofolate <=> 5,10-Methenyltetrahydrofolate. 5,10-Methylenetetrahydrofolate + NADP+ <=> 5,10-Methenyltetrahydrofolate + NADPH (R01220, EC 1.5.1.5). Catalysed by methylenetetrahydrofolate dehydrogenase (NADP+) / methenyltetrahydrofolate cyclohydrolase: folD (EGO55_09995).
(3) 5,10-Methenyltetrahydrofolate <=> 10-Formyltetrahydrofolate. 5,10-Methenyltetrahydrofolate + H2O <=> 10-Formyltetrahydrofolate + H+ (R01655, EC 3.5.4.9). Catalysed by methylenetetrahydrofolate dehydrogenase (NADP+) / methenyltetrahydrofolate cyclohydrolase: folD.
(4) 10-Formyltetrahydrofolate <=> Tetrahydrofolate. Reaction R00943. No gene is listed for this step.

Reaction sequence 2 (genes listed for only part of it):
(1) L-Methionine => S-Adenosyl-L-methionine. Orthophosphate + Diphosphate + S-Adenosyl-L-methionine <=> ATP + L-Methionine + H2O (R00177, EC 2.5.1.6). Catalysed by S-adenosylmethionine synthetase: EGO55_02150.
(2) S-Adenosyl-L-methionine => S-Adenosyl-L-homocysteine. Reaction R04858. No gene is listed for this step.
(3) S-Adenosyl-L-homocysteine => L-Homocysteine. S-Adenosyl-L-homocysteine + H2O <=> Adenosine + L-Homocysteine (R00192, EC 3.13.2.1). Catalysed by adenosylhomocysteinase: EGO55_01905.
(4) L-Serine + L-Homocysteine => L-Cystathionine. Reaction R01290. No gene is listed for this step.

Further reactions:
- Choline => Betaine aldehyde. Choline + Acceptor <=> Betaine aldehyde + Reduced acceptor (R01025, EC 1.1.99.1). Catalysed by choline dehydrogenase: EGO55_05035.
- 5-Methyltetrahydrofolate <=> Tetrahydrofolate. 5-Methyltetrahydrofolate + L-Homocysteine <=> Tetrahydrofolate + L-Methionine (R00946, EC 2.1.1.13). Catalysed by 5-methyltetrahydrofolate--homocysteine methyltransferase: EGO55_09635, metH (EGO55_09645).
- Tetrahydrofolate <=> 5,10-Methylenetetrahydrofolate. [Protein]-S8-aminomethyldihydrolipoyllysine + Tetrahydrofolate <=> Dihydrolipoylprotein + 5,10-Methylenetetrahydrofolate + Ammonia (R04125, EC 2.1.2.10). Catalysed by glycine cleavage system T protein (aminomethyltransferase): gcvT (EGO55_11050).
- 5,10-Methylenetetrahydrofolate <=> Dihydrofolate. dUMP + 5,10-Methylenetetrahydrofolate <=> Dihydrofolate + dTMP (R02101, EC 2.1.1.45). Catalysed by thymidylate synthase: thyA (EGO55_16670).
- Dihydrofolate <=> Tetrahydrofolate. Tetrahydrofolate + NAD+ <=> Dihydrofolate + NADH + H+ (R00936, EC 1.5.1.3). Catalysed by dihydrofolate reductase: EGO55_08200.
- Dihydrofolate <=> Tetrahydrofolate. Tetrahydrofolate + NADP+ <=> Dihydrofolate + NADPH + H+ (R00939, EC 1.5.1.3). Catalysed by dihydrofolate reductase: EGO55_08200.
- 5,10-Methylenetetrahydrofolate => 5-Methyltetrahydrofolate. 5-Methyltetrahydrofolate + NAD+ <=> 5,10-Methylenetetrahydrofolate + NADH + H+ (R07168, EC 1.5.1.54). Catalysed by methylenetetrahydrofolate reductase (NADH): metF (EGO55_09630).
- 5,10-Methenyltetrahydrofolate => Folinic acid. Folinic acid <=> 5,10-Methenyltetrahydrofolate + H2O (R02300, EC 2.1.2.10). Catalysed by glycine cleavage system T protein (aminomethyltransferase): gcvT.
- Folinic acid => 5,10-Methenyltetrahydrofolate. ATP + Folinic acid + H+ <=> ADP + Orthophosphate + 5,10-Methenyltetrahydrofolate (R02301, EC 6.3.3.2). Catalysed by 5-formyltetrahydrofolate cyclo-ligase: EGO55_16690.
- 5,10-Methenyltetrahydrofolate => Tetrahydrofolate. 5'-Phosphoribosylglycinamide + 5,10-Methenyltetrahydrofolate + H2O <=> 5'-Phosphoribosyl-N-formylglycinamide + Tetrahydrofolate (R04326, EC 2.1.2.2). Catalysed by phosphoribosylglycinamide formyltransferase 1: EGO55_16490.
- 10-Formyltetrahydrofolate <=> Tetrahydrofolate. 10-Formyltetrahydrofolate + 5'-Phosphoribosylglycinamide <=> Tetrahydrofolate + 5'-Phosphoribosyl-N-formylglycinamide (R04325, EC 2.1.2.2). Catalysed by phosphoribosylglycinamide formyltransferase 1: EGO55_16490.
- 10-Formyltetrahydrofolate <=> Tetrahydrofolate. 10-Formyltetrahydrofolate + 1-(5'-Phosphoribosyl)-5-amino-4-imidazolecarboxamide <=> Tetrahydrofolate + 1-(5'-Phosphoribosyl)-5-formamido-4-imidazolecarboxamide (R04560, EC 2.1.2.3). Catalysed by phosphoribosylaminoimidazolecarboxamide formyltransferase / IMP cyclohydrolase: purH (EGO55_09340).
- Folate => Tetrahydrofolate. Tetrahydrofolate + 2 NAD+ <=> Folate + 2 NADH + 2 H+ (R00937, EC 1.5.1.3). Catalysed by dihydrofolate reductase: EGO55_08200.
- Folate => Tetrahydrofolate. Tetrahydrofolate + 2 NADP+ <=> Folate + 2 NADPH + 2 H+ (R00940, EC 1.5.1.3). Catalysed by dihydrofolate reductase: EGO55_08200.
- Folate <=> Dihydrofolate. Dihydrofolate + NAD+ <=> Folate + NADH + H+ (R02235, EC 1.5.1.3). Catalysed by dihydrofolate reductase: EGO55_08200.
- Folate <=> Dihydrofolate. Dihydrofolate + NADP+ <=> Folate + NADPH + H+ (R02236, EC 1.5.1.3). Catalysed by dihydrofolate reductase: EGO55_08200.

Other genes on the map:
- EGO55_11060: aminomethyl-transferring glycine dehydrogenase subunit GcvPA [K00282; EC 1.4.4.2]
- EGO55_11065: glycine dehydrogenase subunit 2 [K00283; EC 1.4.4.2]
- lpdA (EGO55_00995): dihydrolipoyl dehydrogenase [K00382; EC 1.8.1.4]
- lpdA (EGO55_06605): dihydrolipoyl dehydrogenase [K00382; EC 1.8.1.4]
- lpdA (EGO55_19400): dihydrolipoyl dehydrogenase [K00382; EC 1.8.1.4]
- gcvH (EGO55_11055): glycine cleavage system protein GcvH [K02437]

This pathway is One carbon pool by folate - Caenibius tardaugens.
KEGG pathway ntd00670
Class: Metabolism > Metabolism of cofactors and vitamins

Modules complete in this genome:
- Glycine cleavage system (M00621)
